Coenzyme A biosynthesis in Halalkalibacterium halodurans C-125

Class: Cofactor biosynthesis. Proteins placed by automatic annotation (unreviewed entries).

Sub-pathway: CoA from (R)-pantothenate
Step 3 of 5: phosphopantothenoylcysteine decarboxylase (EC 4.1.1.36); phosphopantothenate--cysteine ligase (CTP) (EC 6.3.2.5). Genes: dfp (Q9K9Y4)
  N-[(R)-4-phosphopantothenoyl]-L-cysteine + H(+) = (R)-4'-phosphopantetheine + CO2 [RHEA:16793]
  (R)-4'-phosphopantothenate + L-cysteine + CTP = N-[(R)-4-phosphopantothenoyl]-L-cysteine + CMP + diphosphate + H(+) [RHEA:19397]
